Hydrogen sulfide biosynthesis in Paragemmobacter kunshanensis

Class: Sulfur metabolism. Proteins placed by automatic annotation (unreviewed entries).

Sub-pathway: sulfite from sulfate
Step 1 of 3: sulfate adenylyltransferase (EC 2.7.7.4); adenylyl-sulfate kinase (EC 2.7.1.25). Genes: cysC (G5V65_06835, A0A6M1TQV2)
  sulfate + ATP + H(+) = adenosine 5'-phosphosulfate + diphosphate [RHEA:18133]
  adenosine 5'-phosphosulfate + ATP = 3'-phosphoadenylyl sulfate + ADP + H(+) [RHEA:24152]
